# Acylcarnitine 7-Methyloctanoylcarnitine (SMP0123845, PW125301)

Organism: Homo sapiens
Category: Metabolite Pathway / Metabolic

## Summary
7-Methyloctanoylcarnitine is an acylcarnitine. The general role of acylcarnitines is to transport acyl-groups, organic acids and fatty acids, from the cytoplasm into the mitochondria so that they can be broken down to produce energy. As part of this process, 7-methyloctanoic acid is first transported into the cell via the long-chain fatty acid transport protein 1 (FATP1). Once inside the cell it undergoes a reaction to form an acyl-CoA derivative called 7-methyloctanoyl-CoA. This reaction is facilitated by the long-chain fatty-acid CoA ligase 1 protein, which adds a CoA moiety to appropriate acyl groups. Many acyl-CoA groups will then further react with other zwitterionic compounds such as carnitine (to form acylcarnitines) and amino acids (to form acyl amides). The carnitine needed to form acylcarnitines inside the cell is transported into the cell by the organic cation/carnitine transporter 2. In forming an acylcarnitine derivative, 7-methyloctanoyl-CoA reacts with L-carnitine to form 7-methyloctanoylcarnitine. This reaction is catalyzed by carnitine O-palmitoyltransferase. This enzyme resides in the mitochondrial outer membrane. While this reaction takes place, the 7-methyloctanoylcarnitine is moved into the mitochondrial intermembrane space. Following the reaction, the newly synthesized acylcarnitine is transported into the mitochondrial matrix by a mitochondrial carnitine/acylcarnitine carrier protein found in the mitochondrial inner membrane. Once in the matrix, 7-methyloctanoylcarnitine can react with the carnitine O-palmitoyltransferase 2 enzyme found in the mitochondrial inner membrane to once again form 7-methyloctanoyl-CoA and L-carnitine. 7-Methyloctanoyl-CoA then enters into the mitochondrial beta-oxidation pathway to form aceytl-CoA. Acetyl-CoA can go on to enter the TCA cycle, or it can react with L-carnitine to form L-acetylcarnitine in a reaction catalyzed by Carnitine O-acetyltransferase. This reaction can occur in both directions, and L-acetylcarnitine and CoA can react to form acetyl-CoA and L-carnitine in certain circumstances. Finally, acetyl-CoA in the cytosol can be catalyzed by acetyl-CoA carboxylase 1 to form malonyl-CoA, which inhibits the action of carnitine O-palmitoyltransferase 1, thereby preventing 7-methyloctanoylcarnitine from forming and thereby preventing it from being transported into the mitochondria.

## Proteins
Carnitine O-palmitoyltransferase 1, liver isoform (CPT1A, P50416); Long-chain fatty acid transport protein 1 (SLC27A1, Q6PCB7); Mitochondrial carnitine/acylcarnitine carrier protein (SLC25A20, O43772); Long-chain-fatty-acid--CoA ligase 1 (ACSL1, P33121); Acetyl-CoA carboxylase 1 (ACACA, Q13085); Malonyl-CoA decarboxylase, mitochondrial (MLYCD, O95822); Carnitine O-palmitoyltransferase 2, mitochondrial (CPT2, P23786); Carnitine O-acetyltransferase (CRAT, P43155); Transporter

## Genes in the diagram
SLC22A5

## Compounds and other labels in the diagram
Acetyl-CoA; Adenosine monophosphate; Adenosine triphosphate; Biotin; Carbon dioxide; Coenzyme A; Fatty Acids; L-Acetylcarnitine; L-Carnitine; Magnesium; Malonyl-CoA; Manganese; Pyrophosphate

## Reactions among these elements
1. Malonyl-CoA => Acetyl-CoA + Carbon dioxide; catalysed by Malonyl-CoA decarboxylase, mitochondrial (MLYCD)
2. Acetyl-CoA + L-Carnitine <=> L-Acetylcarnitine + Coenzyme A; catalysed by Carnitine O-acetyltransferase (CRAT)
3. L-Acetylcarnitine + L-Carnitine => Acetyl-CoA + Coenzyme A; catalysed by Carnitine O-acetyltransferase (CRAT)
4. Acetyl-CoA => Malonyl-CoA; catalysed by Acetyl-CoA carboxylase 1 (ACACA)

## References
PMID 1607358, PMID 8584017, PMID 14702039, PMID 12189492, PMID 7892212